Organism: Marchantia polymorpha
Source: MapMan bin assignment (PLAZA 5.0)

Genes assigned to this bin (1):
- Mapoly0075s0026

MapMan bin: Lipid metabolism > sphingolipid biosynthesis > serine C-palmitoyltransferase regulator (ORM)
Identifier: 5.4.2
Parent bin: Lipid metabolism > sphingolipid biosynthesis
